Organism: Arthrobacter globiformis NBRC 12137. Proteins placed by automatic annotation (unreviewed entries).

Sub-pathway: 7,8-dihydroneopterin triphosphate from GTP
Step 1 of 1: GTP cyclohydrolase I (EC 3.5.4.16). Genes: folE (ARGLB_032_00340, H0QJI8)
  GTP + H2O = 7,8-dihydroneopterin 3'-triphosphate + formate + H(+) [RHEA:17473]

Pathway: 7,8-dihydroneopterin triphosphate biosynthesis (cofactor biosynthesis) in Arthrobacter globiformis NBRC 12137.
